Phosphatidylcholine biosynthesis in Chaetops frenatus

Class: Phospholipid metabolism. Proteins placed by automatic annotation (unreviewed entries).

Sub-pathway: phosphatidylcholine from phosphocholine
Step 1 of 2: choline-phosphate cytidylyltransferase (EC 2.7.7.15). Genes: Pcyt1a (CHAFRE_R05177, A0A7L3E0R6), Pcyt1b (CHAFRE_R10531, A0A7L3EFC2)
  phosphocholine + CTP + H(+) = CDP-choline + diphosphate [RHEA:18997]

Not placed at a step:
Member. Genes: Pemt (CHAFRE_R12117, A0A7L3DZT6)
  1-hexadecanoyl-2-(4Z,7Z,10Z,13Z,16Z,19Z-docosahexaenoyl)-sn-glycero-3-phospho-N,N-dimethylethanolamine + S-adenosyl-L-methionine = 1-hexadecanoyl-2-(4Z,7Z,10Z,13Z,16Z,19Z-docosahexaenoyl)-sn-glycero-3-phosphocholine + S-adenosyl-L-homocysteine + H(+) [RHEA:70771]
  1-hexadecanoyl-2-(4Z,7Z,10Z,13Z,16Z,19Z-docosahexaenoyl)-sn-glycero-3-phosphoethanolamine + S-adenosyl-L-methionine = 1-hexadecanoyl-2-(4Z,7Z,10Z,13Z,16Z,19Z-docosahexaenoyl)-sn-glycero-3-phospho-N-methylethanolamine + S-adenosyl-L-homocysteine + H(+) [RHEA:70763]
  1,2-di-(9Z,12Z,15Z-octadecatrienoyl)-sn-glycero-3-phosphoethanolamine + S-adenosyl-L-methionine = 1,2-di-(9Z,12Z,15Z-octadecatrienoyl)-sn-glycero-3-phospho-N-methylethanolamine + S-adenosyl-L-homocysteine + H(+) [RHEA:70751]
  1,2-di-(9Z-octadecenoyl)-sn-glycero-3-phospho-N,N-dimethylethanolamine + S-adenosyl-L-methionine = 1,2-di-(9Z-octadecenoyl)-sn-glycero-3-phosphocholine + S-adenosyl-L-homocysteine + H(+) [RHEA:70623]
  1,2-di-(9Z,12Z-octadecadienoyl)-sn-glycero-3-phospho-N-methylethanolamine + S-adenosyl-L-methionine = 1,2-di-(9Z,12Z-octadecadienoyl)-sn-glycero-3-phospho-N,N-dimethylethanolamine + S-adenosyl-L-homocysteine + H(+) [RHEA:70743]
  1,2-di-(9Z-octadecenoyl)-sn-glycero-3-phosphoethanolamine + S-adenosyl-L-methionine = 1,2-di-(9Z-octadecenoyl)-sn-glycero-3-phospho-N-methylethanolamine + S-adenosyl-L-homocysteine + H(+) [RHEA:70619]
  1,2-di-(9Z,12Z-octadecadienoyl)-sn-glycero-3-phospho-N,N-dimethylethanolamine + S-adenosyl-L-methionine = 1,2-di-(9Z,12Z-octadecadienoyl)-sn-glycero-3-phosphocholine + S-adenosyl-L-homocysteine + H(+) [RHEA:70747]
  1-hexadecanoyl-2-(4Z,7Z,10Z,13Z,16Z,19Z-docosahexaenoyl)-sn-glycero-3-phospho-N-methylethanolamine + S-adenosyl-L-methionine = 1-hexadecanoyl-2-(4Z,7Z,10Z,13Z,16Z,19Z-docosahexaenoyl)-sn-glycero-3-phospho-N,N-dimethylethanolamine + S-adenosyl-L-homocysteine + H(+) [RHEA:70767]
  1,2-di-(9Z-octadecenoyl)-sn-glycero-3-phospho-N-methylethanolamine + S-adenosyl-L-methionine = 1,2-di-(9Z-octadecenoyl)-sn-glycero-3-phospho-N,N-dimethylethanolamine + S-adenosyl-L-homocysteine + H(+) [RHEA:46112]
  1,2-di-(9Z,12Z,15Z-octadecatrienoyl)-sn-glycero-3-phospho-N-methylethanolamine + S-adenosyl-L-methionine = 1,2-di-(9Z,12Z,15Z-octadecatrienoyl)-sn-glycero-3-phospho-N,N-dimethylethanolamine + S-adenosyl-L-homocysteine + H(+) [RHEA:70755]
  1,2-di-(9Z,12Z,15Z-octadecatrienoyl)-sn-glycero-3-phospho-N,N-dimethylethanolamine + S-adenosyl-L-methionine = 1,2-di-(9Z,12Z,15Z-octadecatrienoyl)-sn-glycero-3-phosphocholine + S-adenosyl-L-homocysteine + H(+) [RHEA:70759]
  1,2-di-(9Z,12Z-octadecadienoyl)-sn-glycero-3-phosphoethanolamine + S-adenosyl-L-methionine = 1,2-di-(9Z,12Z-octadecadienoyl)-sn-glycero-3-phospho-N-methylethanolamine + S-adenosyl-L-homocysteine + H(+) [RHEA:70739]
